# Protein biosynthesis > organelle machinery > translation elongation

Organism: Digitaria exilis
Source: MapMan bin assignment (PLAZA 5.0)

Protein biosynthesis > organelle machinery > translation elongation > elongation factor (EF-Tu) (5):
DexiUA01G0022830 DexiUA01G0022790 Dexi9A01G0001010 Dexi9B01G0000910 Dexi1B01G0017870

Protein biosynthesis > organelle machinery > translation elongation > elongation factor (EF-Ts) (6):
- Dexi1A01G0005830
- Dexi1B01G0005520
- Dexi3A01G0031810
- Dexi3B01G0033180
- Dexi5A01G0037690
- Dexi5B01G0037560

Protein biosynthesis > organelle machinery > translation elongation > elongation factor (EF-G) (5):
Dexi7B01G0014810, Dexi7A01G0013960, Dexi4B01G0013720, Dexi5B01G0016590, DexiUA01G0022820

Protein biosynthesis > organelle machinery > translation elongation > elongation factor (EF-P) (7):
Dexi3A01G0000870, Dexi3B01G0001000, Dexi8A01G0000920, Dexi8B01G0000830, Dexi9A01G0004480, Dexi9B01G0004220, DexiUA01G0017150

Identifier: 17.7.4
Parent bin: Protein biosynthesis > organelle machinery
Child terms with annotated genes: Protein biosynthesis > organelle machinery > translation elongation > elongation factor (EF-Tu) (5); Protein biosynthesis > organelle machinery > translation elongation > elongation factor (EF-Ts) (6); Protein biosynthesis > organelle machinery > translation elongation > elongation factor (EF-G) (5); Protein biosynthesis > organelle machinery > translation elongation > elongation factor (EF-P) (7)
